EIF5A hypusination in Zootermopsis nevadensis

Class: Protein modification. Proteins placed by automatic annotation (unreviewed entries).

Member: deoxyhypusine monooxygenase (EC 1.14.99.29). Genes: L798_12978 (A0A067QSF3)
  [eIF5A protein]-deoxyhypusine + AH2 + O2 = [eIF5A protein]-hypusine + A + H2O [RHEA:14101]
